Heme O biosynthesis in Asticcacaulis biprosthecium C19

Class: Porphyrin-containing compound metabolism. Proteins placed by automatic annotation (unreviewed entries).

Sub-pathway: heme O from protoheme
Step 1 of 1: heme o synthase (EC 2.5.1.141). Genes: cyoE (ABI_42850, F4QSZ2)
  heme b + (2E,6E)-farnesyl diphosphate + H2O = Fe(II)-heme o + diphosphate [RHEA:28070]
